One subsystem of AGORA2 Cronobacter sakazakii ES15, a genome-scale metabolic model of Cronobacter sakazakii ES15, version 2.01: 5 reactions and 7 genes.

reaction | equation | compartment | EC | gene rule | PMID
2-Dehydro-3-deoxy-L-arabinonate hydro-lyase | 2-Dehydro-3-deoxy-L-pentonate -> 2,5-Dioxopentanoate + H2O | cytosol | 4.2.1.43 | ES15_RS07110 or gmd [WP_004386768.1] | -
galactarate dehydratase | D-Galactarate -> 5-Dehydro-4-deoxy-D-glucarate + H2O | cytosol | 4.2.1.42 | ES15_RS07175 or ES15_RS08915 or WP_041460842.1 | -
glucarate dehydratase | D-glucarate(2-) -> 5-Dehydro-4-deoxy-D-glucarate + H2O | cytosol | 4.2.1.40 | WP_014729491.1 | -
D-glucarate hydro-lyase | D-glucarate(2-) -> 2-Dehydro-3-deoxy-D-glucarate + H2O | cytosol | 4.2.1.40 | WP_014729491.1 | -
L-Gulono-1,4-lactone lactonohydrolase | L-gulono-1,4-lactone + H2O <-> L-gulonate + H+ | cytosol | - | WP_014729550.1 | -

Genes: ES15_RS07110, gmd, ES15_RS07175, ES15_RS08915, WP_041460842.1, WP_014729491.1, WP_014729550.1

Subsystem: Ascorbate and aldarate metabolism